Organism: Zea mays
Source: MapMan bin assignment (PLAZA 5.0)

VAMP7-group component (14):
LOC100191650, LOC100193419, LOC100193599, LOC100216858, LOC100272623, LOC100282409, LOC100282952, LOC100283494, LOC100283894, LOC103625801, LOC103628365, LOC103631763, LOC103639584, Zm00001eb202000

YKT6-group component (3):
LOC100282605 LOC100273772 LOC100284621

SEC22-group component (2):
- LOC103644161 (25.3 kDa vesicle transport protein)
- LOC100272807 (25.3 kDa vesicle transport protein)

MapMan bin: Vesicle trafficking > post-Golgi trafficking > target membrane fusion > membrane fusion complexes > R-type SNARE longin components
Identifier: 22.3.5.1.5
Parent bin: Vesicle trafficking > post-Golgi trafficking > target membrane fusion > membrane fusion complexes
Child terms with annotated genes: Vesicle trafficking > post-Golgi trafficking > target membrane fusion > membrane fusion complexes > R-type SNARE longin components > VAMP7-group component (14); Vesicle trafficking > post-Golgi trafficking > target membrane fusion > membrane fusion complexes > R-type SNARE longin components > YKT6-group component (3); Vesicle trafficking > post-Golgi trafficking > target membrane fusion > membrane fusion complexes > R-type SNARE longin components > SEC22-group component (2)
